Protoheme biosynthesis in Avrilella dinanensis

Class: Porphyrin-containing compound metabolism. Proteins placed by automatic annotation (unreviewed entries).

Sub-pathway: protoheme from protoporphyrin-IX
Step 1 of 1: protoporphyrin ferrochelatase (EC 4.98.1.1); coproporphyrin ferrochelatase (EC 4.99.1.9). Genes: hemH (CDL10_11120, A0A2M9R2C2)
  heme b + 2 H(+) = protoporphyrin IX + Fe(2+) [RHEA:22584]
  Fe-coproporphyrin III + 2 H(+) = coproporphyrin III + Fe(2+) [RHEA:49572]
